Organism: Petunia axillaris
Source: MapMan bin assignment (PLAZA 5.0)

Genes assigned to this bin (2):
- Peaxi162Scf00301g00128
- Peaxi162Scf01086g00013

MapMan bin: RNA processing > pre-mRNA splicing > U2-type-intron-specific major spliceosome > U4/U6 small nuclear ribonucleoprotein particle (snRNP) > protein factor (PRPF31)
Identifier: 16.2.1.3.3
Parent bin: RNA processing > pre-mRNA splicing > U2-type-intron-specific major spliceosome > U4/U6 small nuclear ribonucleoprotein particle (snRNP)
